L-serine biosynthesis in Theobroma umbraticum

Class: Amino-acid biosynthesis. Proteins placed by automatic annotation (unreviewed entries).

Sub-pathway: L-serine from 3-phospho-D-glycerate
Step 1 of 3: phosphoglycerate dehydrogenase (EC 1.1.1.95). Genes: LOC110427257 (A0A6J1BG46)
  (2R)-3-phosphoglycerate + NAD(+) = 3-phosphooxypyruvate + NADH + H(+) [RHEA:12641]
Step 3 of 3: phosphoserine phosphatase (EC 3.1.3.3). Genes: LOC110418134 (A0A6J1AGX8)
  O-phospho-L-serine + H2O = L-serine + phosphate [RHEA:21208]
